TCA cycle in Parvimonas micra KCOM 1535 ChDC B708

Genome GCF_000800295.1 (Tissierellia); 2 of 16 orthologous groups present.

- SdhA, Succinate dehydrogenase, flavoprotein subunit (COG1053; EC 1.3.5.1): NW74_RS04625 (WP_041954100.1, 579 aa)
- FumC, Fumarase hydratase, class II (COG0114; EC 4.2.1.2): NW74_RS00435 (WP_041953252.1, 454 aa)
Not found in this genome: GltA (COG0372), AcnA (COG1048), AcnB (COG1049), Icd (COG0538), IcdM (COG2838), LeuB (COG0473), SucA (COG0567), SucD (COG0074), SucC (COG0045), SdhB/FrdB (COG0479), TtdA (COG1951), FumA (COG1838), Mdh (COG0039), AllD (COG2055)
